Organism: Ruoffia halotolerans. Proteins placed by automatic annotation (unreviewed entries).

Sub-pathway: nicotinate D-ribonucleotide from nicotinate
Step 1 of 1: nicotinate phosphoribosyltransferase (EC 6.3.4.21). Genes: HW423_07150 (A0A839A737)
  5-phospho-alpha-D-ribose 1-diphosphate + nicotinate + ATP + H2O = nicotinate beta-D-ribonucleotide + ADP + phosphate + diphosphate [RHEA:36163]

Sub-pathway: deamido-NAD(+) from nicotinate D-ribonucleotide
Step 1 of 1: nicotinate-nucleotide adenylyltransferase (EC 2.7.7.18). Genes: nadD (HW423_09935, A0A839A7Z3)
  nicotinate beta-D-ribonucleotide + ATP + H(+) = deamido-NAD(+) + diphosphate [RHEA:22860]

Sub-pathway: NAD(+) from deamido-NAD(+) (ammonia route)
Step 1 of 1: NAD(+) synthase (EC 6.3.1.5). Genes: nadE (HW423_07145, A0A839A6B2)
  deamido-NAD(+) + NH4(+) + ATP = AMP + diphosphate + NAD(+) + H(+) [RHEA:21188]

Pathway: NAD(+) biosynthesis (cofactor biosynthesis) in Ruoffia halotolerans.
